A KEGG organism pathway
Organism: Orcinus orca (killer whale) (Eukaryotes > Animals > Mammals > Artiodactyla)
Projected from a reference pathway through KEGG orthologs, so not all of it need apply to this organism.

Reactions
- L-Cysteine => 3-Sulfino-L-alanine. L-Cysteine + Oxygen <=> 3-Sulfino-L-alanine (R00893, EC 1.13.11.20). Catalysed by cysteine dioxygenase: 101279789.
- L-Cysteate => Taurine. L-Cysteate <=> Taurine + CO2 (R01682, EC 4.1.1.15, 4.1.1.29). Catalysed by glutamate decarboxylase: GAD2 (101276371), GAD1 (101287620); sulfinoalanine decarboxylase / aspartate 1-decarboxylase: CSAD (101288587), GADL1 (101289590).
- Taurine => 5-L-Glutamyl-taurine. (5-L-Glutamyl)-peptide + Taurine <=> Peptide + 5-L-Glutamyl-taurine (R01687, EC 2.3.2.2). Catalysed by gamma-glutamyltranspeptidase / glutathione hydrolase: GGT7 (101281163), GGT6 (101283314); gamma-glutamyltranspeptidase / glutathione hydrolase / leukotriene-C4 hydrolase: GGT5 (101276857), GGT1 (101277450).
- Taurine => Taurocholate. Choloyl-CoA + Taurine <=> CoA + Taurocholate (R03720, EC 2.3.1.65). Catalysed by bile acid-CoA:amino acid N-acyltransferase: 101284164, 101284403.
- 3-Sulfino-L-alanine => Hypotaurine. 3-Sulfino-L-alanine <=> Hypotaurine + CO2 (R02466, EC 4.1.1.15, 4.1.1.29). Catalysed by glutamate decarboxylase: GAD2, GAD1; sulfinoalanine decarboxylase / aspartate 1-decarboxylase: CSAD, GADL1.
- Hypotaurine => Taurine. Hypotaurine + NADPH + H+ + Oxygen <=> Taurine + NADP+ + H2O (R12959, EC 1.8.1.-). Catalysed by dimethylaniline monooxygenase (N-oxide forming) / hypotaurine monooxygenase: FMO1 (101269376), FMO4 (101269624), 101270020, FMO2 (101270619), 101270999, FMO3 (101290294).
- Cysteamine => Hypotaurine. Cysteamine + Oxygen <=> Hypotaurine (R02467, EC 1.13.11.19). Catalysed by cysteamine dioxygenase: ADO (101273659).

Compounds on the reference map, across all species
Pyruvate; Acetyl-CoA; L-Glutamate; 2-Oxoglutarate; Acetate; L-Alanine; Acetaldehyde; Sulfite; L-Cysteine; Acetyl phosphate; Taurine; L-Cysteate; Hypotaurine; Sulfoacetaldehyde; 3-Sulfino-L-alanine; Cysteamine; Taurocyamine; N-Phosphotaurocyamine; Taurocholate; 2-Hydroxyethanesulfonate; 5-L-Glutamyl-taurine; Aminoacetaldehyde; Sulfoacetate; Sulfoacetyl-CoA

This pathway is Taurine and hypotaurine metabolism - Orcinus orca (killer whale).
KEGG pathway oor00430
Class: Metabolism > Metabolism of other amino acids

Related pathways
- Cysteine and methionine metabolism; Glutathione metabolism; Pyruvate metabolism; Sulfur metabolism
